# D-Amino acid metabolism - Blautia argi
KEGG pathway blau00470
Organism: Blautia argi (Prokaryotes > Bacteria > Clostridia > Blautia)
Projected from a reference pathway through KEGG orthologs, so not all of it need apply to this organism.
Class: Metabolism > Metabolism of other amino acids

Reactions
L-Histidine <=> D-Histidine (R12313, EC 5.1.1.24). Catalysed by histidine racemase: DQQ01_02000.
L-Alanine <=> D-Alanine (R00401, EC 5.1.1.1). Catalysed by alanine racemase: alr (DQQ01_09430).
D-Alanine => D-Alanyl-D-alanine. ATP + 2 D-Alanine <=> ADP + Orthophosphate + D-Alanyl-D-alanine (R01150, EC 6.3.2.4). Catalysed by D-alanine-D-alanine ligase: DQQ01_01940, DQQ01_07815.
D-Glutamate => UDP-N-acetylmuramoyl-L-alanyl-D-glutamate. ATP + UDP-N-acetylmuramoyl-L-alanine + D-Glutamate <=> ADP + Orthophosphate + UDP-N-acetylmuramoyl-L-alanyl-D-glutamate (R02783, EC 6.3.2.9). Catalysed by UDP-N-acetylmuramoylalanine--D-glutamate ligase: murD (DQQ01_05155).
L-Glutamate <=> D-Glutamate (R00260, EC 5.1.1.3). Catalysed by glutamate racemase: DQQ01_14760.
LL-2,6-Diaminoheptanedioate <=> meso-2,6-Diaminoheptanedioate (R02735, EC 5.1.1.7). Catalysed by diaminopimelate epimerase: DQQ01_02925, dapF (DQQ01_15250).
meso-2,6-Diaminoheptanedioate => L-Lysine. meso-2,6-Diaminoheptanedioate <=> L-Lysine + CO2 (R00451, EC 4.1.1.20). Catalysed by diaminopimelate decarboxylase: DQQ01_05510.
